Pathway: Porphyrin metabolism - Phaeobacter bryozoorum
KEGG pathway pbrz00860
Organism: Phaeobacter bryozoorum (Prokaryotes > Bacteria > Alphaproteobacteria > Phaeobacter)
Derived from the reference map by orthology, which does not show that the pathway is active here.
Only part of this genome's gene assignments is listed here.
Class: Metabolism > Metabolism of cofactors and vitamins

[Heme biosynthesis, animals and fungi, glycine => heme (module M00868, partly present)]
Step 1: Glycine => 5-Aminolevulinate. Succinyl-CoA + Glycine <=> 5-Aminolevulinate + CoA + CO2 (R00830, EC 2.3.1.37). Catalysed by 5-aminolevulinate synthase: hemA (ACEQPH_08630).
Step 2: 5-Aminolevulinate => Porphobilinogen. 2 5-Aminolevulinate <=> Porphobilinogen + 2 H2O (R00036, EC 4.2.1.24). Catalysed by porphobilinogen synthase: hemB (ACEQPH_10990).
Step 3: Porphobilinogen => Hydroxymethylbilane. Reaction R00084.
Step 4: Hydroxymethylbilane => Uroporphyrinogen III. Reaction R03165.
Step 5: Uroporphyrinogen III => Coproporphyrinogen III. Uroporphyrinogen III <=> Coproporphyrinogen III + 4 CO2 (R03197, EC 4.1.1.37). Catalysed by uroporphyrinogen decarboxylase: hemE (ACEQPH_04455).
Step 6: Coproporphyrinogen III => Protoporphyrinogen IX. Coproporphyrinogen III + Oxygen <=> Protoporphyrinogen IX + 2 CO2 + 2 H2O (R03220, EC 1.3.3.3). Catalysed by coproporphyrinogen III oxidase: hemF (ACEQPH_04440).
Step 7: Protoporphyrinogen IX => Protoporphyrin. Reaction R03222.
Step 8: Protoporphyrin => Heme. Reaction R00310.

[Further reactions]
  Cobalt-precorrin 4 => Cobalt-precorrin 5A. Cobalt-precorrin 4 + S-Adenosyl-L-methionine <=> Cobalt-precorrin 5A + S-Adenosyl-L-homocysteine (R05810, EC 2.1.1.271). Catalysed by precorrin-4/cobalt-precorrin-4 C11-methyltransferase: cobM (ACEQPH_14305).
  Precorrin 4 => Precorrin 5. S-Adenosyl-L-methionine + Precorrin 4 <=> S-Adenosyl-L-homocysteine + Precorrin 5 (R05181, EC 2.1.1.133). Catalysed by precorrin-4/cobalt-precorrin-4 C11-methyltransferase: cobM.
  Hydrogenobyrinate a,c diamide => Cob(II)yrinate a,c diamide. Hydrogenobyrinate a,c diamide + Cobalt ion + ATP + H2O <=> Cob(II)yrinate a,c diamide + Orthophosphate + ADP + H+ (R05227, EC 6.6.1.2). Catalysed by cobaltochelatase CobS: cobS (ACEQPH_13495); cobaltochelatase CobT: cobT (ACEQPH_13500).
  L-Glutamate => L-Glutamyl-tRNA(Glu). tRNA(Glu) + L-Glutamate + ATP <=> L-Glutamyl-tRNA(Glu) + Diphosphate + AMP (R05578, EC 6.1.1.17). Catalysed by glutamyl-tRNA synthetase: gltX (ACEQPH_06355).
  Uroporphyrinogen I => Coproporphyrinogen I. Uroporphyrinogen I <=> Coproporphyrinogen I + 4 CO2 (R04972, EC 4.1.1.37). Catalysed by uroporphyrinogen decarboxylase: hemE.
  Heme => Heme O. Heme + H2O + trans,trans-Farnesyl diphosphate <=> Heme O + Diphosphate (R07411, EC 2.5.1.141). Catalysed by heme o synthase: cyoE (ACEQPH_15325).
